# Cell cycle organisation > mitosis and meiosis > chromatin condensation

Organism: Aquilegia oxysepala
Source: MapMan bin assignment (PLAZA 5.0)

Cell cycle organisation > mitosis and meiosis > chromatin condensation > condensin I/II complex (7):
Aqoxy293s003, Aqoxy2G00559, Aqoxy5G00799, Aqoxy5G00921, Aqoxy6G02361, Aqoxy7G02845, Aqoxy7G02846

Cell cycle organisation > mitosis and meiosis > chromatin condensation > condensin I complex (3):
Aqoxy1G03453, Aqoxy2G00344, Aqoxy2G03929

Cell cycle organisation > mitosis and meiosis > chromatin condensation > condensin II complex (3):
Aqoxy6G02647, Aqoxy2G02952, Aqoxy5G00784

Identifier: 13.3.1
Parent bin: Cell cycle organisation > mitosis and meiosis
Child terms with annotated genes: Cell cycle organisation > mitosis and meiosis > chromatin condensation > condensin I/II complex (7); Cell cycle organisation > mitosis and meiosis > chromatin condensation > condensin I complex (3); Cell cycle organisation > mitosis and meiosis > chromatin condensation > condensin II complex (3)
